Taurine and hypotaurine metabolism - Ursus arctos (brown bear)
KEGG pathway uah00430
Organism: Ursus arctos (brown bear) (Eukaryotes > Animals > Mammals > Carnivora)
The steps and any description are KEGG's general ones. This genome's genes are matched to them by orthology.
Class: Metabolism > Metabolism of other amino acids

Reactions:
L-Cysteine => 3-Sulfino-L-alanine. L-Cysteine + Oxygen <=> 3-Sulfino-L-alanine (R00893, EC 1.13.11.20). Catalysed by cysteine dioxygenase: CDO1 (113261607).
L-Cysteate => Taurine. L-Cysteate <=> Taurine + CO2 (R01682, EC 4.1.1.15, 4.1.1.29). Catalysed by glutamate decarboxylase: 113253470, GAD2 (113241322), GAD1 (113250787); sulfinoalanine decarboxylase / aspartate 1-decarboxylase: GADL1 (113253846).
Taurine => 5-L-Glutamyl-taurine. (5-L-Glutamyl)-peptide + Taurine <=> Peptide + 5-L-Glutamyl-taurine (R01687, EC 2.3.2.2). Catalysed by gamma-glutamyltranspeptidase / glutathione hydrolase: GGT7 (113258522), GGT6 (113271047); gamma-glutamyltranspeptidase / glutathione hydrolase / leukotriene-C4 hydrolase: GGT1 (113247032).
Taurine => Taurocholate. Choloyl-CoA + Taurine <=> CoA + Taurocholate (R03720, EC 2.3.1.65). Catalysed by bile acid-CoA:amino acid N-acyltransferase: 113260385, 113260386.
3-Sulfino-L-alanine => Hypotaurine. 3-Sulfino-L-alanine <=> Hypotaurine + CO2 (R02466, EC 4.1.1.15, 4.1.1.29). Catalysed by glutamate decarboxylase: 113253470, GAD2, GAD1; sulfinoalanine decarboxylase / aspartate 1-decarboxylase: GADL1.
Hypotaurine => Taurine. Hypotaurine + NADPH + H+ + Oxygen <=> Taurine + NADP+ + H2O (R12959, EC 1.8.1.-). Catalysed by dimethylaniline monooxygenase (N-oxide forming) / hypotaurine monooxygenase: FMO4 (113262842), FMO1 (113262844), FMO2 (113262845), 113262846, 113262847, 113268763, FMO5 (125280867).
Cysteamine => Hypotaurine. Cysteamine + Oxygen <=> Hypotaurine (R02467, EC 1.13.11.19). Catalysed by cysteamine dioxygenase: ADO (113259090).

Compounds on the reference map, across all species:
Pyruvate; Acetyl-CoA; L-Glutamate; 2-Oxoglutarate; Acetate; L-Alanine; Acetaldehyde; Sulfite; L-Cysteine; Acetyl phosphate; Taurine; L-Cysteate; Hypotaurine; Sulfoacetaldehyde; 3-Sulfino-L-alanine; Cysteamine; Taurocyamine; N-Phosphotaurocyamine; Taurocholate; 2-Hydroxyethanesulfonate; 5-L-Glutamyl-taurine; Aminoacetaldehyde; Sulfoacetate; Sulfoacetyl-CoA

Related pathways:
Cysteine and methionine metabolism; Glutathione metabolism; Pyruvate metabolism; Sulfur metabolism
